# LOC120097699
Organism: Rattus norvegicus (translated from human by orthology)
Evidence: text mining, prediction, high-throughput screens or automatic expansion of pathway diagrams; not curated as such by hand
Identifier: A0A8I6GKT1

Text-mined or predicted regulation:
- Transcription factors without a cited paper, each regulates transcription of LOC120097699: A0A8I5ZMQ8, Ets1, Fos, Hnf4a, Mitf [PAZAR, DoRothEA confidence D]